MapMan bin: RNA biosynthesis > RNA polymerase III-dependent transcription
Species: Sequoiadendron giganteum
Database: MapMan bin assignment (PLAZA 5.0)
Identifier: 15.4
Parent bin: RNA biosynthesis
Child terms with annotated genes: RNA biosynthesis > RNA polymerase III-dependent transcription > TATA-box-binding protein (TBP) (1); RNA biosynthesis > RNA polymerase III-dependent transcription > transcription factor (TFIIIa) (1); RNA biosynthesis > RNA polymerase III-dependent transcription > TFIIIb transcription factor complex (3); RNA biosynthesis > RNA polymerase III-dependent transcription > TFIIIc transcription factor complex (11); RNA biosynthesis > RNA polymerase III-dependent transcription > TFIIIe transcription factor complex (4); RNA biosynthesis > RNA polymerase III-dependent transcription > TFIIIf transcription factor heterodimer (7); RNA biosynthesis > RNA polymerase III-dependent transcription > regulatory protein (MAF1) (3)

RNA biosynthesis > RNA polymerase III-dependent transcription > TATA-box-binding protein (TBP) (1):
SEGI_36240

RNA biosynthesis > RNA polymerase III-dependent transcription > transcription factor (TFIIIa) (1):
SEGI_28277

RNA biosynthesis > RNA polymerase III-dependent transcription > TFIIIb transcription factor complex (3):
SEGI_13436, SEGI_15412, SEGI_36783

RNA biosynthesis > RNA polymerase III-dependent transcription > TFIIIc transcription factor complex (11):
SEGI_08666, SEGI_00835, SEGI_24169, SEGI_05114, SEGI_23375, SEGI_12678, SEGI_39938, SEGI_18157, SEGI_18101, SEGI_24599, SEGI_01468

RNA biosynthesis > RNA polymerase III-dependent transcription > TFIIIe transcription factor complex (4):
SEGI_00380, SEGI_04929, SEGI_15291, SEGI_04069

RNA biosynthesis > RNA polymerase III-dependent transcription > TFIIIf transcription factor heterodimer (7):
SEGI_09658, SEGI_26443, SEGI_29880, SEGI_33702, SEGI_36884, SEGI_37045, SEGI_40555

RNA biosynthesis > RNA polymerase III-dependent transcription > regulatory protein (MAF1) (3):
SEGI_16480, SEGI_23519, SEGI_41622
